EMBL GEMs Arenimonas oryziterrae DSM 21050 YC6267: Arginine and proline metabolism
Organism: Arenimonas oryziterrae DSM 21050 YC6267
27 reactions and 22 genes.
The model file names no subsystems; reactions are grouped by the subsystem or pathway that their identifiers have in BiGG, VMH, KEGG or MetaCyc, so a group may be only a fragment of its pathway.

reaction | equation | compartment | EC | gene rule | PMID
ACODA: Acetylornithine deacetylase | N2-Acetyl-L-ornithine + H2O => Acetate + Ornithine | cytosol | 3.5.1.16 | WP_022967798.1 | -
OCBT: Ornithine carbamoyltransferase | Carbamoyl phosphate + Ornithine <=> L-Citrulline + H+ + Phosphate | cytosol | 2.1.3.3 | WP_022967800.1 | -
ARGSS: Argininosuccinate synthase | L-Aspartate + ATP + L-Citrulline => AMP + N(omega)-(L-Arginino)succinate + H+ + Diphosphate | cytosol | 6.3.4.5 | WP_022967799.1 | -
ARGSL: Argininosuccinate lyase | N(omega)-(L-Arginino)succinate <=> L-Arginine + Fumarate | cytosol | 4.3.2.1 | WP_022967794.1 | -
ARGDC: Arginine decarboxylase | L-Arginine + H+ => Agmatine + CO2 | cytosol | 4.1.1.19 | WP_022969756.1 | -
AGMT: Agmatinase | Agmatine + H2O => Putrescine + Urea | cytosol | 3.5.3.11 | WP_022967810.1 or WP_022970336.1 | -
PTRCTA: Putrescine Transaminase | 2-Oxoglutarate + Putrescine => 4-Aminobutanal + L-Glutamate | cytosol | 2.6.1.82 | WP_022969097.1 | -
ABUTD: Aminobutyraldehyde dehydrogenase | 4-Aminobutanal + H2O + NAD+ => 4-Aminobutanoate + 2 H+ + NADH | cytosol | 1.2.1.3 | WP_022968789.1 or WP_022968808.1 | -
ABTA: 4-aminobutyrate transaminase | 4-Aminobutanoate + 2-Oxoglutarate => L-Glutamate + Succinic semialdehyde | cytosol | 2.6.1.19 | WP_022969031.1 or WP_022970444.1 | -
ACGS: N-acetylglutamate synthase | Acetyl-CoA + L-Glutamate => N-Acetyl-L-glutamate + CoA + H+ | cytosol | 2.3.1.1 | - | -
ACOTA: Acetylornithine transaminase | N2-Acetyl-L-ornithine + 2-Oxoglutarate <=> N-Acetyl-L-glutamate 5-semialdehyde + L-Glutamate | cytosol | 2.6.1.11 | WP_022969097.1 | -
NACODA: N-acetylornithine deacetylase | N-Acetyl-L-glutamate 5-semialdehyde + H2O => Acetate + L-Glutamate 5-semialdehyde | cytosol | - | WP_022967798.1 | -
G5SADs: L-glutamate 5-semialdehyde dehydratase (spontaneous) | L-Glutamate 5-semialdehyde => 1-Pyrroline-5-carboxylate + H+ + H2O | cytosol | - | none (spontaneous) | -
P5CD: 1-pyrroline-5-carboxylate dehydrogenase | 1-Pyrroline-5-carboxylate + 2 H2O + NAD+ => L-Glutamate + H+ + NADH | cytosol | 1.5.1.12 | WP_051130396.1 | -
P5CR: Pyrroline-5-carboxylate reductase | 1-Pyrroline-5-carboxylate + 2 H+ + NADPH => NADP+ + L-Proline | cytosol | 1.5.1.2 | WP_022968295.1 | -
PROD2: Proline dehydrogenase | FAD + L-Proline => 1-Pyrroline-5-carboxylate + FADH2 + H+ | cytosol | 1.5.99.8 | WP_051130396.1 | -
SSALx: Succinate-semialdehyde dehydrogenase (NAD) | H2O + NAD+ + Succinic semialdehyde => 2 H+ + NADH + Succinate | cytosol | 1.2.1.24 | WP_022968705.1 | -
SSALy: Succinate-semialdehyde dehydrogenase (NADP) | H2O + NADP+ + Succinic semialdehyde => 2 H+ + NADPH + Succinate | cytosol | 1.2.1.79 | WP_022968705.1 | -
SPMS: Spermidine synthase | S-Adenosylmethioninamine + Putrescine => 5-Methylthioadenosine + H+ + Spermidine | cytosol | 2.5.1.16 | WP_022969755.1 | -
MTAP: 5  methylthioadenosine phosphorylase | 5-Methylthioadenosine + Phosphate => Adenine + 5-Methylthio-5-deoxy-D-ribose 1-phosphate | cytosol | 2.4.2.28 | WP_022967819.1 | -
MTRI: 5-methylthioribose-1-phosphate isomerase | 5-Methylthio-5-deoxy-D-ribose 1-phosphate <=> 5-Methylthio-5-deoxy-D-ribulose 1-phosphate | cytosol | 5.3.1.23 | WP_022968846.1 | -
MDRPD: 5-Methylthio-5-deoxy-D-ribulose 1-phosphate dehydratase | 5-Methylthio-5-deoxy-D-ribulose 1-phosphate => H2O + 2,3-diketo-5-methylthio-1-phosphopentane | cytosol | 4.2.1.109 | WP_022967777.1 | -
DKMPPD: 2,3-diketo-5-methylthio-1-phosphopentane degradation reaction | H2O + O2 + 2,3-diketo-5-methylthio-1-phosphopentane => Formate + 2 H+ + Phosphate + 2-keto-4-methylthiobutyrate | cytosol | - | - | -
ORNTA: Ornithine transaminase | 2-Oxoglutarate + Ornithine => L-Glutamate + L-Glutamate 5-semialdehyde | cytosol | 2.6.1.13 | WP_022969097.1 | -
ADMDC: Adenosylmethionine decarboxylase | S-Adenosyl-L-methionine + H+ => S-Adenosylmethioninamine + CO2 | cytosol | 4.1.1.50 | WP_022970176.1 | -
ARGDCpp: Arginine decarboxylase | L-Arginine + H+ => Agmatine + CO2 | periplasm | 4.1.1.19 | WP_022969756.1 | -
CBPS: Carbamoyl-phosphate synthase (glutamine-hydrolysing) | 2 ATP + L-Glutamine + H2O + Bicarbonate => 2 ADP + Carbamoyl phosphate + L-Glutamate + 2 H+ + Phosphate | cytosol | 6.3.5.5 | WP_022968684.1 or WP_026802385.1 or (WP_022968684.1 and WP_026802385.1) | -

Genes: WP_022969031.1, WP_022970444.1, WP_022968789.1, WP_022968808.1, WP_022967798.1, WP_022969097.1, WP_022970176.1, WP_022967810.1, WP_022970336.1, WP_022969756.1, WP_022967794.1, WP_022967799.1, WP_022968684.1, WP_026802385.1, WP_022967777.1, WP_022967819.1, WP_022968846.1, WP_022967800.1, WP_051130396.1, WP_022968295.1, WP_022969755.1, WP_022968705.1